Organism: Chryseobacterium takakiae. Proteins placed by automatic annotation (unreviewed entries).

Sub-pathway: CDP-diacylglycerol from sn-glycerol 3-phosphate
Step 3 of 3: phosphatidate cytidylyltransferase (EC 2.7.7.41). Genes: SAMN05444408_103106 (A0A1M4VH83)
  a 1,2-diacyl-sn-glycero-3-phosphate + CTP + H(+) = a CDP-1,2-diacyl-sn-glycerol + diphosphate [RHEA:16229]

Pathway: CDP-diacylglycerol biosynthesis (phospholipid metabolism) in Chryseobacterium takakiae.
